Threonine biosynthesis in Halorientalis IM1011

Genome GCF_001989615.1 (Euryarchaeota); 2 of 3 orthologous groups present.

- ThrB, Homoserine kinase (COG0083; EC 2.7.1.39): BV210_RS13595 (WP_077207171.1, 291 aa)
- ThrC, Threonine synthase (COG0498; EC 4.2.3.1): BV210_RS03185 (WP_077205246.1, 396 aa), BV210_RS08015 (WP_077206125.1, 421 aa)
Not found in this genome: SrkA (COG2334)
